L-methionine biosynthesis via salvage pathway in Streptomyces avermitilis MA-4680 = NBRC 14893

Class: Amino-acid biosynthesis. Proteins placed by automatic annotation (unreviewed entries).

Sub-pathway: L-methionine from S-methyl-5-thio-alpha-D-ribose 1-phosphate
Step 1 of 6: S-methyl-5-thioribose-1-phosphate isomerase (EC 5.3.1.23). Genes: eif2 (SAVERM_6658, Q828L1), eif1 (SAVERM_5062, Q82DC0)
  5-(methylsulfanyl)-alpha-D-ribose 1-phosphate = 5-(methylsulfanyl)-D-ribulose 1-phosphate [RHEA:19989]
Step 2 of 6: methylthioribulose 1-phosphate dehydratase (EC 4.2.1.109). Genes: fucA3 (SAVERM_6659, Q828L0)
  5-(methylsulfanyl)-D-ribulose 1-phosphate = 5-methylsulfanyl-2,3-dioxopentyl phosphate + H2O [RHEA:15549]
